Purine synthesis in Treponema denticola H 22
Subsystem of AGORA2 Treponema denticola H 22, a genome-scale metabolic model of Treponema denticola H 22, version 2.01. It holds 11 reactions and 10 genes.

1. adenylsuccinate lyase, EC 4.3.2.2
   N6-(1,2-Dicarboxyethyl)-AMP ⇌ AMP + Fumarate  (cytosol)
   Genes: HMPREF9726_RS01470
   Rhea 16856; KEGG R01083; MetaNetX MNXR95493

2. adenylosuccinate lyase, EC 4.3.2.2
   (S)-2-[5-Amino-1-(5-phospho-D-ribosyl)imidazole-4-carboxamido]succinate ⇌ 5-Amino-1-(5-Phospho-D-ribosyl)imidazole-4-carboxamide + Fumarate  (cytosol)
   Genes: HMPREF9726_RS01470
   MetaNetX MNXR95494

3. Phosphoribosylaminoimidazolecarboxamide Formyltransferase, EC 2.1.2.3
   10-Formyltetrahydrofolate + 5-Amino-1-(5-Phospho-D-ribosyl)imidazole-4-carboxamide ⇌ 5-Formamido-1-(5-phospho-D-ribosyl)imidazole-4-carboxamide + 5,6,7,8-Tetrahydrofolate  (cytosol)
   Genes: HMPREF9726_RS03195 and HMPREF9726_RS03195
   Rhea 22195; KEGG R04560; MetaNetX MNXR95639

4. IMP Cyclohydrolase, EC 2.1.2.3, 3.5.4.10
   H2O + IMP ⇌ 5-Formamido-1-(5-phospho-D-ribosyl)imidazole-4-carboxamide  (cytosol)
   Genes: HMPREF9726_RS03195 and HMPREF9726_RS03195
   Rhea 18448; KEGG R01127; MetaNetX MNXR100783

5. Glutamine Phosphoribosyldiphosphate Amidotransferase, EC 2.4.2.14
   L-glutamine + H2O + 5-Phospho-alpha-D-ribose 1-diphosphate → L-glutamate + Diphosphate + 5-Phospho-beta-D-ribosylamine  (cytosol)
   Genes: HMPREF9726_RS05570
   Rhea 14908; KEGG R01072; MetaNetX MNXR100287

6. phosphoribosylglycinamide synthetase, EC 6.3.4.13
   ATP + Glycine + 5-Phospho-beta-D-ribosylamine → ADP + N1-(5-Phospho-D-ribosyl)glycinamide + H+ + phosphate  (cytosol)
   Genes: HMPREF9726_RS00350
   MetaNetX MNXR69784

7. phosphoribosylglycinamide formyltransferase, irreversible, EC 2.1.2.2
   10-Formyltetrahydrofolate + N1-(5-Phospho-D-ribosyl)glycinamide → N2-Formyl-N1-(5-phospho-D-ribosyl)glycinamide + H+ + 5,6,7,8-Tetrahydrofolate  (cytosol)
   Genes: HMPREF9726_RS03200
   MetaNetX MNXR2551

8. Phosphoribosylformylglycinamidine Synthase, EC 6.3.5.3
   ATP + N2-Formyl-N1-(5-phospho-D-ribosyl)glycinamide + L-glutamine + H2O → ADP + 2-(Formamido)-N1-(5-phospho-D-ribosyl)acetamidine + L-glutamate + H+ + phosphate  (cytosol)
   Genes: HMPREF9726_RS00975 and HMPREF9726_RS00400 and unknown gene
   MetaNetX MNXR103165

9. phosphoribosylaminoimidazole synthase, EC 6.3.3.1
   ATP + 2-(Formamido)-N1-(5-phospho-D-ribosyl)acetamidine → ADP + 5-amino-1-(5-phospho-D-ribosyl)imidazole + 2 H+ + phosphate  (cytosol)
   Genes: HMPREF9726_RS00345
   MetaNetX MNXR103157

10. Phosphoribosylaminoimidazole carboxylase, EC 4.1.1.21
   5-amino-1-(5-phospho-D-ribosyl)imidazole + ATP + Bicarbonate → 5-amino-1-(5-phospho-D-ribosyl)imidazole-4-carboxylate + ADP + H+ + phosphate  (cytosol)
   Genes: HMPREF9726_RS10640 and unknown gene
   MetaNetX MNXR79878

11. phosphoribosylaminoimidazolesuccinocarboxamide synthase, EC 6.3.2.6
   5-amino-1-(5-phospho-D-ribosyl)imidazole-4-carboxylate + L-aspartate + ATP → (S)-2-[5-Amino-1-(5-phospho-D-ribosyl)imidazole-4-carboxamido]succinate + ADP + H+ + phosphate  (cytosol)
   Genes: HMPREF9726_RS10635
   MetaNetX MNXR103158

Genes: HMPREF9726_RS01470, HMPREF9726_RS03195, HMPREF9726_RS10640, HMPREF9726_RS03200, HMPREF9726_RS05570, HMPREF9726_RS00350, HMPREF9726_RS00345, HMPREF9726_RS10635, HMPREF9726_RS00975, HMPREF9726_RS00400